Organism: Vibrio comitans NBRC 102076. Proteins placed by automatic annotation (unreviewed entries).

Sub-pathway: glycine from L-serine
Step 1 of 1: glycine hydroxymethyltransferase (EC 2.1.2.1). Genes: glyA (VCO01S_29550, A0A4Y3IRL4)
  (6R)-5,10-methylene-5,6,7,8-tetrahydrofolate + glycine + H2O = (6S)-5,6,7,8-tetrahydrofolate + L-serine [RHEA:15481]

Pathway: glycine biosynthesis (amino-acid biosynthesis) in Vibrio comitans NBRC 102076.
